# Betalain biosynthesis - Cucumis melo (muskmelon)
KEGG pathway cmo00965
Organism: Cucumis melo (muskmelon) (Eukaryotes > Plants > Eudicots > Cucumber family)
Derived from the reference map by orthology, which does not show that the pathway is active here.
Class: Metabolism > Biosynthesis of other secondary metabolites

Reactions:
  3,4-Dihydroxy-L-phenylalanine => 4,5-seco-Dopa. 3,4-Dihydroxy-L-phenylalanine + Oxygen <=> 4,5-seco-Dopa (R08836, EC 1.13.11.-). Catalysed by 4,5-DOPA dioxygenase extradiol: 103491530.
  3,4-Dihydroxy-L-phenylalanine => Dopamine. 3,4-Dihydroxy-L-phenylalanine <=> Dopamine + CO2 (R02080, EC 4.1.1.28). Catalysed by aromatic-L-amino-acid/L-tryptophan decarboxylase: 103489832, 103487999.
